AGORA2 Bacteroides thetaiotaomicron ERR1022459: Tryptophan metabolism
Organism: Bacteroides thetaiotaomicron ERR1022459
9 reactions and 7 genes.

reaction | equation | compartment | EC | gene rule | PMID
anthranilate synthase | chorismate + L-glutamine => anthranilate + L-glutamate + H+ + Pyruvate | cytosol | 4.1.3.27 | ERR1022459.contigs.RAST.CDS.1481 and ERR1022459.contigs.RAST.CDS.1482 | -
anthranilate phosphoribosyltransferase | anthranilate + 5-Phospho-alpha-D-ribose 1-diphosphate => Diphosphate + N-(5-Phospho-D-ribosyl)anthranilate | cytosol | 2.4.2.18 | ERR1022459.contigs.RAST.CDS.1480 | -
phosphoribosylanthranilate isomerase | N-(5-Phospho-D-ribosyl)anthranilate <=> 1-(2-Carboxyphenylamino)-1-deoxy-D-ribulose 5-phosphate | cytosol | 5.3.1.24 | ERR1022459.contigs.RAST.CDS.1478 | -
indole-3-glycerol-phosphate synthase | 1-(2-Carboxyphenylamino)-1-deoxy-D-ribulose 5-phosphate + H+ => C-(3-Indolyl)-glycerol 3-phosphate + CO2 + H2O | cytosol | 4.1.1.48 | ERR1022459.contigs.RAST.CDS.1479 | -
tryptophan synthase (indoleglycerol phosphate) | C-(3-Indolyl)-glycerol 3-phosphate + L-serine => Glyceraldehyde 3-phosphate + H2O + L-tryptophan | cytosol | 4.2.1.20 | ERR1022459.contigs.RAST.CDS.1483 and ERR1022459.contigs.RAST.CDS.1477 | -
(1S,2R)-1-C-(indol-3-yl)glycerol 3-phosphate | C-(3-Indolyl)-glycerol 3-phosphate <=> Glyceraldehyde 3-phosphate + Indole | cytosol | 4.2.1.20 | ERR1022459.contigs.RAST.CDS.1483 and ERR1022459.contigs.RAST.CDS.1477 | -
tryptophan synthase (indole) | Indole + L-serine => H2O + L-tryptophan | cytosol | 4.2.1.122, 4.2.1.20 | ERR1022459.contigs.RAST.CDS.1477 and ERR1022459.contigs.RAST.CDS.1483 | -
Tryptophanase (L-tryptophan) irreversible | H2O + L-tryptophan => Indole + Ammonium + Pyruvate | cytosol | - | - | -
anthranilate synthase 2 | chorismate + Ammonium => anthranilate + H2O + H+ + Pyruvate | cytosol | 4.1.3.27 | ERR1022459.contigs.RAST.CDS.1481 and ERR1022459.contigs.RAST.CDS.1482 | -

Genes: ERR1022459.contigs.RAST.CDS.1480, ERR1022459.contigs.RAST.CDS.1481, ERR1022459.contigs.RAST.CDS.1482, ERR1022459.contigs.RAST.CDS.1479, ERR1022459.contigs.RAST.CDS.1478, ERR1022459.contigs.RAST.CDS.1483, ERR1022459.contigs.RAST.CDS.1477